Riboflavin biosynthesis in Stappia sediminis

Class: Cofactor biosynthesis. Proteins placed by automatic annotation (unreviewed entries).

Sub-pathway: 2-hydroxy-3-oxobutyl phosphate from D-ribulose 5-phosphate
Step 1 of 1: 3,4-dihydroxy-2-butanone-4-phosphate synthase (EC 4.1.99.12). Genes: ribB (GR183_14005, A0A7X3LVV8)
  D-ribulose 5-phosphate = (2S)-2-hydroxy-3-oxobutyl phosphate + formate + H(+) [RHEA:18457]

Sub-pathway: 5-amino-6-(D-ribitylamino)uracil from GTP
Step 2 of 4: diaminohydroxyphosphoribosylaminopyrimidine deaminase (EC 3.5.4.26); 5-amino-6-(5-phosphoribosylamino)uracil reductase (EC 1.1.1.193). Genes: ribD (GR183_20695, A0A7X3LY95)
  2,5-diamino-6-hydroxy-4-(5-phosphoribosylamino)-pyrimidine + H2O + H(+) = 5-amino-6-(5-phospho-D-ribosylamino)uracil + NH4(+) [RHEA:21868]
  5-amino-6-(5-phospho-D-ribitylamino)uracil + NADP(+) = 5-amino-6-(5-phospho-D-ribosylamino)uracil + NADPH + H(+) [RHEA:17845]

Sub-pathway: riboflavin from 2-hydroxy-3-oxobutyl phosphate and 5-amino-6-(D-ribitylamino)uracil
Step 1 of 2: 6,7-dimethyl-8-ribityllumazine synthase (EC 2.5.1.78). Genes: ribH (GR183_09895, A0A7X3LU70), ribH (GR183_20665, A0A7X3LYA4)
  (2S)-2-hydroxy-3-oxobutyl phosphate + 5-amino-6-(D-ribitylamino)uracil = 6,7-dimethyl-8-(1-D-ribityl)lumazine + phosphate + 2 H2O + H(+) [RHEA:26152]
